# D-Amino acid metabolism - Pontibacillus sp. HMF3514
KEGG pathway pof00470
Organism: Pontibacillus sp. HMF3514 (Prokaryotes > Bacteria > Bacilli > Pontibacillus)
Derived from the reference map by orthology, which does not show that the pathway is active here.
Class: Metabolism > Metabolism of other amino acids

[Reactions]
- D-Ornithine <=> 5-Amino-2-oxopentanoic acid. D-Ornithine + 2-Oxo acid <=> 5-Amino-2-oxopentanoic acid + D-Amino acid (R02459, EC 2.6.1.21). Catalysed by D-alanine transaminase: dat (GS400_04115).
- D-Arginine <=> 5-Guanidino-2-oxopentanoate. D-Arginine + 2-Oxo acid <=> 5-Guanidino-2-oxopentanoate + D-Amino acid (R02924, EC 2.6.1.21). Catalysed by D-alanine transaminase: dat.
- L-Alanine <=> D-Alanine (R00401, EC 5.1.1.1). Catalysed by alanine racemase: GS400_01635.
- D-Alanine <=> Pyruvate. D-Alanine + 2-Oxoglutarate <=> Pyruvate + D-Glutamate (R01148, EC 2.6.1.21). Catalysed by D-alanine transaminase: dat.
- D-Alanine => D-Alanyl-D-alanine. ATP + 2 D-Alanine <=> ADP + Orthophosphate + D-Alanyl-D-alanine (R01150, EC 6.3.2.4). Catalysed by D-alanine-D-alanine ligase: GS400_07210.
- D-Alanine <=> Pyruvate. D-Amino acid + Pyruvate <=> 2-Oxo acid + D-Alanine (R01344, EC 2.6.1.21). Catalysed by D-alanine transaminase: dat.
- D-Glutamine => D-Glutamate. D-Glutamine + H2O <=> D-Glutamate + Ammonia (R01579, EC 3.5.1.2). Catalysed by glutaminase: glsA (GS400_02790), glsA (GS400_08445); phosphoribosylformylglycinamidine synthase subunit PurQ / glutaminase: purQ (GS400_02435).
- D-Glutamate => UDP-N-acetylmuramoyl-L-alanyl-D-glutamate. ATP + UDP-N-acetylmuramoyl-L-alanine + D-Glutamate <=> ADP + Orthophosphate + UDP-N-acetylmuramoyl-L-alanyl-D-glutamate (R02783, EC 6.3.2.9). Catalysed by UDP-N-acetylmuramoylalanine--D-glutamate ligase: GS400_08700.
- L-Glutamate <=> D-Glutamate (R00260, EC 5.1.1.3). Catalysed by glutamate racemase: racE (GS400_14620).
- D-Phenylalanine <=> Phenylpyruvate. D-Phenylalanine + 2-Oxoglutarate <=> Phenylpyruvate + D-Glutamate (R01582, EC 2.6.1.21). Catalysed by D-alanine transaminase: dat.
- LL-2,6-Diaminoheptanedioate <=> meso-2,6-Diaminoheptanedioate (R02735, EC 5.1.1.7). Catalysed by diaminopimelate epimerase: GS400_07265.
- meso-2,6-Diaminoheptanedioate => L-Lysine. meso-2,6-Diaminoheptanedioate <=> L-Lysine + CO2 (R00451, EC 4.1.1.20). Catalysed by diaminopimelate decarboxylase: lysA (GS400_11290).
- D-Lysine => 6-Amino-2-oxohexanoate. D-Lysine + 2-Oxo acid <=> 6-Amino-2-oxohexanoate + D-Amino acid (R02851, EC 2.6.1.21). Catalysed by D-alanine transaminase: dat.
